N-acetylneuraminate metabolism in Pseudarthrobacter phenanthrenivorans Sphe3

Class: Amino-sugar metabolism. Proteins placed by automatic annotation (unreviewed entries).

Member: N-acylneuraminate cytidylyltransferase (EC 2.7.7.43). Genes: Asphe3_30660 (F0M1I0)
  an N-acylneuraminate + CTP = a CMP-N-acyl-beta-neuraminate + diphosphate [RHEA:11344]
